Aminoacyl-tRNA biosynthesis - Clostridium botulinum B1 Okra
KEGG pathway cbb00970
Organism: Clostridium botulinum B1 Okra (Prokaryotes > Bacteria > Clostridia > Clostridium)
The steps and any description are KEGG's general ones. This genome's genes are matched to them by orthology.
Class: Genetic Information Processing > Translation

Reactions:
- L-Tyrosine => L-Tyrosyl-tRNA(Tyr). ATP + L-Tyrosine + tRNA(Tyr) <=> AMP + Diphosphate + L-Tyrosyl-tRNA(Tyr) (R02918, EC 6.1.1.1). Catalysed by tyrosyl-tRNA synthetase: tyrS (CLD_1198), tyrS (CLD_3364).
- L-Alanine => L-Alanyl-tRNA. ATP + L-Alanine + tRNA(Ala) <=> AMP + Diphosphate + L-Alanyl-tRNA (R03038, EC 6.1.1.7). Catalysed by alanyl-tRNA synthetase: alaS (CLD_2001).
- L-Arginine => L-Arginyl-tRNA(Arg). ATP + L-Arginine + tRNA(Arg) <=> AMP + Diphosphate + L-Arginyl-tRNA(Arg) (R03646, EC 6.1.1.19). Catalysed by arginyl-tRNA synthetase: argS (CLD_3487).
- L-Aspartate => L-Aspartyl-tRNA(Asn). ATP + L-Aspartate + tRNA(Asn) <=> AMP + Diphosphate + L-Aspartyl-tRNA(Asn) (R03647, EC 6.1.1.23). Catalysed by nondiscriminating aspartyl-tRNA synthetase: aspS (CLD_3547).
- L-Asparagine => L-Asparaginyl-tRNA(Asn). ATP + L-Asparagine + tRNA(Asn) <=> AMP + Diphosphate + L-Asparaginyl-tRNA(Asn) (R03648, EC 6.1.1.22). Catalysed by asparaginyl-tRNA synthetase: asnS (CLD_0159).
- L-Asparaginyl-tRNA(Asn) => L-Aspartyl-tRNA(Asn). L-Asparaginyl-tRNA(Asn) + L-Glutamate + Orthophosphate + ADP <=> L-Aspartyl-tRNA(Asn) + L-Glutamine + ATP + H2O (R04212, EC 6.3.5.6). Catalysed by aspartyl-tRNA(Asn)/glutamyl-tRNA(Gln) amidotransferase subunit A: gatA (CLD_1256); aspartyl-tRNA(Asn)/glutamyl-tRNA(Gln) amidotransferase subunit B: gatB (CLD_1257); aspartyl-tRNA(Asn)/glutamyl-tRNA(Gln) amidotransferase subunit C: gatC (CLD_1255).
- L-Cysteine => L-Cysteinyl-tRNA(Cys). ATP + L-Cysteine + tRNA(Cys) <=> AMP + Diphosphate + L-Cysteinyl-tRNA(Cys) (R03650, EC 6.1.1.16). Catalysed by cysteinyl-tRNA synthetase: cysS (CLD_1000).
- L-Glutamate => L-Glutamyl-tRNA(Gln). ATP + L-Glutamate + tRNA(Gln) <=> AMP + Diphosphate + L-Glutamyl-tRNA(Gln) (R03651, EC 6.1.1.24). Catalysed by nondiscriminating glutamyl-tRNA synthetase: gltX (CLD_3466).
- Glutaminyl-tRNA => L-Glutamyl-tRNA(Gln). Glutaminyl-tRNA + L-Glutamate + Orthophosphate + ADP <=> L-Glutamyl-tRNA(Gln) + L-Glutamine + ATP + H2O (R03905, EC 6.3.5.7). Catalysed by aspartyl-tRNA(Asn)/glutamyl-tRNA(Gln) amidotransferase subunit A: gatA; aspartyl-tRNA(Asn)/glutamyl-tRNA(Gln) amidotransferase subunit B: gatB; aspartyl-tRNA(Asn)/glutamyl-tRNA(Gln) amidotransferase subunit C: gatC.
- Glycine => Glycyl-tRNA(Gly). ATP + Glycine + tRNA(Gly) <=> AMP + Diphosphate + Glycyl-tRNA(Gly) (R03654, EC 6.1.1.14). Catalysed by glycyl-tRNA synthetase: glyS (CLD_0973).
- L-Histidine => L-Histidyl-tRNA(His). ATP + L-Histidine + tRNA(His) <=> AMP + Diphosphate + L-Histidyl-tRNA(His) (R03655, EC 6.1.1.21). Catalysed by histidyl-tRNA synthetase: hisS (CLD_1485).
- L-Isoleucine => L-Isoleucyl-tRNA(Ile). ATP + L-Isoleucine + tRNA(Ile) <=> AMP + Diphosphate + L-Isoleucyl-tRNA(Ile) (R03656, EC 6.1.1.5). Catalysed by isoleucyl-tRNA synthetase: ileS (CLD_0687).
- L-Leucine => L-Leucyl-tRNA. ATP + L-Leucine + tRNA(Leu) <=> AMP + Diphosphate + L-Leucyl-tRNA (R03657, EC 6.1.1.4). Catalysed by leucyl-tRNA synthetase: leuS (CLD_0594).
- L-Lysine => L-Lysyl-tRNA. ATP + L-Lysine + tRNA(Lys) <=> AMP + Diphosphate + L-Lysyl-tRNA (R03658, EC 6.1.1.6). Catalysed by lysyl-tRNA synthetase, class II: lysS (CLD_0972).
- L-Methionine => L-Methionyl-tRNA. ATP + L-Methionine + tRNA(Met) <=> AMP + Diphosphate + L-Methionyl-tRNA (R03659, EC 6.1.1.10). Catalysed by methionyl-tRNA synthetase: metG (CLD_0711).
- L-Methionyl-tRNA + 10-Formyltetrahydrofolate <=> Tetrahydrofolate + N-Formylmethionyl-tRNA (R03940, EC 2.1.2.9). Catalysed by methionyl-tRNA formyltransferase: CLD_1851, fmt (CLD_2128).
- L-Phenylalanine => L-Phenylalanyl-tRNA(Phe). ATP + L-Phenylalanine + tRNA(Phe) <=> AMP + Diphosphate + L-Phenylalanyl-tRNA(Phe) (R03660, EC 6.1.1.20). Catalysed by phenylalanyl-tRNA synthetase alpha chain: pheS (CLD_1410); phenylalanyl-tRNA synthetase beta chain: pheT (CLD_1411).
- L-Proline => L-Prolyl-tRNA(Pro). ATP + L-Proline + tRNA(Pro) <=> AMP + Diphosphate + L-Prolyl-tRNA(Pro) (R03661, EC 6.1.1.15). Catalysed by prolyl-tRNA synthetase: CLD_0998, proS (CLD_1176).
- L-Serine => L-Seryl-tRNA(Ser). ATP + L-Serine + tRNA(Ser) <=> AMP + Diphosphate + L-Seryl-tRNA(Ser) (R03662, EC 6.1.1.11). Catalysed by seryl-tRNA synthetase: serS (CLD_0238), serS (CLD_0805).
- L-Threonine => L-Threonyl-tRNA(Thr). ATP + L-Threonine + tRNA(Thr) <=> AMP + Diphosphate + L-Threonyl-tRNA(Thr) (R03663, EC 6.1.1.3). Catalysed by threonyl-tRNA synthetase: thrS (CLD_1403).
- L-Tryptophan => L-Tryptophanyl-tRNA(Trp). ATP + L-Tryptophan + tRNA(Trp) <=> AMP + Diphosphate + L-Tryptophanyl-tRNA(Trp) (R03664, EC 6.1.1.2). Catalysed by tryptophanyl-tRNA synthetase: trpS (CLD_1190).
- L-Valine => L-Valyl-tRNA(Val). ATP + L-Valine + tRNA(Val) <=> AMP + Diphosphate + L-Valyl-tRNA(Val) (R03665, EC 6.1.1.9). Catalysed by valyl-tRNA synthetase: valS (CLD_1372).
- L-Aspartate => L-Aspartyl-tRNA(Asp). tRNA(Asp) + L-Aspartate + ATP <=> L-Aspartyl-tRNA(Asp) + Diphosphate + AMP (R05577, EC 6.1.1.12, 6.1.1.23). Catalysed by aspartyl-tRNA synthetase: aspS (CLD_1486); nondiscriminating aspartyl-tRNA synthetase: aspS.
- L-Glutamate => L-Glutamyl-tRNA(Glu). tRNA(Glu) + L-Glutamate + ATP <=> L-Glutamyl-tRNA(Glu) + Diphosphate + AMP (R05578, EC 6.1.1.17, 6.1.1.24). Catalysed by glutamyl-tRNA synthetase: gltX.
- L-Serine => L-Seryl-tRNA(Sec). ATP + L-Serine + tRNA(Sec) <=> AMP + Diphosphate + L-Seryl-tRNA(Sec) (R08218, EC 6.1.1.11). Catalysed by seryl-tRNA synthetase: serS.
- L-Seryl-tRNA(Sec) => L-Selenocysteinyl-tRNA(Sec). L-Seryl-tRNA(Sec) + Selenophosphoric acid <=> L-Selenocysteinyl-tRNA(Sec) + Orthophosphate (R08219, EC 2.9.1.1). Catalysed by L-seryl-tRNA(Ser) seleniumtransferase: selA (CLD_1568).

Other genes on the map:
- CLD_0335: tRNA-Ala [K14218]
- CLD_0813: tRNA-Ala [K14218]
- CLD_0980: tRNA-Ala [K14218]
- CLD_0791: tRNA-Arg [K14219]
- CLD_0800: tRNA-Arg [K14219]
- CLD_1265: tRNA-Arg [K14219]
- CLD_1273: tRNA-Arg [K14219]
- CLD_1282: tRNA-Arg [K14219]
- CLD_1286: tRNA-Arg [K14219]
- CLD_0329: tRNA-Asn [K14220]
- CLD_0985: tRNA-Asn [K14220]
- CLD_0986: tRNA-Asn [K14220]
- CLD_0866: tRNA-Asp [K14221]
- CLD_0870: tRNA-Asp [K14221]
- CLD_0874: tRNA-Asp [K14221]
- CLD_1395: tRNA-Asp [K14221]
- CLD_0738: tRNA-Cys [K14222]
- CLD_1398: tRNA-Cys [K14222]
- CLD_0592: tRNA-Gln [K14223]
- CLD_1267: tRNA-Gln [K14223]
- CLD_1276: tRNA-Gln [K14223]
- CLD_0266: tRNA-Glu [K14224]
- CLD_0864: tRNA-Glu [K14224]
- CLD_0868: tRNA-Glu [K14224]
- CLD_0871: tRNA-Glu [K14224]
- CLD_1006: tRNA-Gly [K14225]
- CLD_1264: tRNA-Gly [K14225]
- CLD_1271: tRNA-Gly [K14225]
- CLD_1272: tRNA-Gly [K14225]
- CLD_1280: tRNA-Gly [K14225]
- CLD_1281: tRNA-Gly [K14225]
- CLD_1285: tRNA-Gly [K14225]
- CLD_1397: tRNA-Gly [K14225]
- CLD_1266: tRNA-His [K14226]
- CLD_1275: tRNA-His [K14226]
- CLD_0334: tRNA-Ile [K14227]
- CLD_0981: tRNA-Ile [K14227]
- CLD_0955: tRNA-Leu [K14228]
- CLD_0958: tRNA-Leu [K14228]
- CLD_1269: tRNA-Leu [K14228]
- CLD_1278: tRNA-Leu [K14228]
- CLD_1495: tRNA-Leu [K14228]
- CLD_1534: tRNA-Leu [K14228]
- CLD_0763: tRNA-Lys [K14229]
- CLD_0769: tRNA-Lys [K14229]
- CLD_1268: tRNA-Lys [K14229]
- CLD_1274: tRNA-Lys [K14229]
- CLD_1277: tRNA-Lys [K14229]
- CLD_1283: tRNA-Lys [K14229]
- CLD_0814: tRNA-Met [K14230]
- CLD_0956: tRNA-Met [K14230]
- CLD_0957: tRNA-Met [K14230]
- CLD_0959: tRNA-Met [K14230]
- CLD_0960: tRNA-Met [K14230]
- CLD_0961: tRNA-Met [K14230]
- CLD_0962: tRNA-Met [K14230]
- CLD_0979: tRNA-Met [K14230]
- CLD_0745: tRNA-Phe [K14231]
- CLD_0755: tRNA-Phe [K14231]
- CLD_1396: tRNA-Phe [K14231]
- CLD_0934: tRNA-Pro [K14232]
- CLD_1263: tRNA-Pro [K14232]
- CLD_1284: tRNA-Pro [K14232]
- CLD_0787: tRNA-Ser [K14233]
- CLD_0801: tRNA-Ser [K14233]
- CLD_0802: tRNA-Ser [K14233]
- CLD_0803: tRNA-Ser [K14233]
- CLD_0804: tRNA-Ser [K14233]
- CLD_0615: tRNA-Thr [K14234]
- CLD_0619: tRNA-Thr [K14234]
- CLD_0867: tRNA-Thr [K14234]
- CLD_0875: tRNA-Thr [K14234]
- CLD_1007: tRNA-Thr [K14234]
- CLD_1206: tRNA-Trp [K14235]
- CLD_0614: tRNA-Tyr [K14236]
- CLD_0618: tRNA-Tyr [K14236]
- CLD_0616: tRNA-Val [K14237]
- CLD_0865: tRNA-Val [K14237]
- CLD_0869: tRNA-Val [K14237]
- CLD_0872: tRNA-Val [K14237]
- CLD_1394: tRNA-Val [K14237]
- CLD_1570: tRNA-Sec [K14238]
